# A6IVB9
Organism: Rattus norvegicus (translated from human by orthology)
Identifier: A6IVB9

Regulation collected from pathway and interaction resources:
Binding partners, no direction known: Paip2 [HINT, HuRI, IntAct; PMID 33961781, 32296183]